MapMan bin: Coenzyme metabolism > phylloquinone biosynthesis > 2-phytyl-1,4-naphthoquinone methyltransferase (MenG)
Species: Trochodendron aralioides
Database: MapMan bin assignment (PLAZA 5.0)
Identifier: 7.14.8
Parent bin: Coenzyme metabolism > phylloquinone biosynthesis

Genes assigned to this bin (1):
- TAR622G1138
